Tetrahydrofolate interconversion in Pullulanibacillus camelliae

Class: One-carbon metabolism. Proteins placed by automatic annotation (unreviewed entries).

Member: glycine hydroxymethyltransferase (EC 2.1.2.1). Genes: glyA (GCM10011391_03800, A0A8J2YFA8)
  (6R)-5,10-methylene-5,6,7,8-tetrahydrofolate + glycine + H2O = (6S)-5,6,7,8-tetrahydrofolate + L-serine [RHEA:15481]
Member: formate--tetrahydrofolate ligase (EC 6.3.4.3). Genes: fhs (GCM10011391_17700, A0A8J2VMV8)
  (6S)-5,6,7,8-tetrahydrofolate + formate + ATP = (6R)-10-formyltetrahydrofolate + ADP + phosphate [RHEA:20221]
Member: methenyltetrahydrofolate cyclohydrolase (EC 3.5.4.9); methylenetetrahydrofolate dehydrogenase (NADP(+)) (EC 1.5.1.5). Genes: folD (GCM10011391_06660, A0A8J2VKV7)
  (6R)-5,10-methenyltetrahydrofolate + H2O = (6R)-10-formyltetrahydrofolate + H(+) [RHEA:23700]
  (6R)-5,10-methylene-5,6,7,8-tetrahydrofolate + NADP(+) = (6R)-5,10-methenyltetrahydrofolate + NADPH [RHEA:22812]
Other members. Genes: yitJ (GCM10011391_03810, A0A8J2VKL6)
